# RNA biosynthesis > RNA polymerase II-dependent transcription > transcription co-activation > SAGA complex > component CHR5

Organism: Spirodela polyrhiza
Source: MapMan bin assignment (PLAZA 5.0)

Genes assigned to this bin (1):
- Spipo3G0055500

Identifier: 15.3.4.3.4
Parent bin: RNA biosynthesis > RNA polymerase II-dependent transcription > transcription co-activation > SAGA complex
